L-valine degradation in Cyprinus carpio

Class: Amino-acid degradation. Proteins placed by automatic annotation (unreviewed entries).

Member: 3-hydroxyisobutyrate dehydrogenase (EC 1.1.1.31). Genes: LOC109105016 (A0A8C1LE31), ENSCCRG00010027117.1 (A0A8C1LL99), ENSCCRG00010038751.1 (A0A8C1NC81), ENSCCRG00010017242.1 (A0A8C2ISD5)
  3-hydroxy-2-methylpropanoate + NAD(+) = 2-methyl-3-oxopropanoate + NADH + H(+) [RHEA:17681]
Member: 3-hydroxyisobutyryl-CoA hydrolase (EC 3.1.2.4). Genes: LOC122134165 (A0A8C1JKD3), ENSCCRG00010052202.1 (A0A8C1RRE3)
  3-hydroxy-2-methylpropanoyl-CoA + H2O = 3-hydroxy-2-methylpropanoate + CoA + H(+) [RHEA:20888]
Other members. Genes: ENSCCRG00010017242.1 (A0A8C1K2S1), ENSCCRG00010038751.1 (A0A8C1N8V4)
